Organism: Carica papaya
Source: MapMan bin assignment (PLAZA 5.0)

Genes assigned to this bin (1):
- Cpa.g.sc142.25

MapMan bin: DNA damage response > nucleotide excision repair (NER) > transcription-coupled nucleotide excision repair (TC-NER) > DNA repair protein (CSA)
Identifier: 14.6.2.1
Parent bin: DNA damage response > nucleotide excision repair (NER) > transcription-coupled nucleotide excision repair (TC-NER)
